Organism: Oryza sativa Kitaake
Source: MapMan bin assignment (PLAZA 5.0)

Hydroxyproline (14):
OsKitaake03g298600, OsKitaake07g061800, OsKitaake08g226800, OsKitaake03g380000, OsKitaake03g242200, OsKitaake05g146000, OsKitaake08g139500, OsKitaake12g210700, OsKitaake06g054200, OsKitaake03g380200, OsKitaake07g062000, OsKitaake01g122500, OsKitaake07g210300, OsKitaake06g055800

Serine/threonine (4):
OsKitaake08g249200, OsKitaake02g173600, OsKitaake01g446400, OsKitaake02g054500

MapMan bin: Protein modification > glycosylation > O-linked glycosylation
Identifier: 18.1.2
Parent bin: Protein modification > glycosylation
Child terms with annotated genes: Protein modification > glycosylation > O-linked glycosylation > hydroxyproline O-linked glycosylation (14); Protein modification > glycosylation > O-linked glycosylation > serine/threonine O-linked glycosylation (4)
